A KEGG organism pathway
Organism: Rhodococcus oxybenzonivorans (Prokaryotes > Bacteria > Actinomycetota > Rhodococcus)
Derived from the reference map by orthology, which does not show that the pathway is active here.
Only part of this genome's gene assignments is listed here.

[Reactions]
Daidzin => Daidzein. Daidzin + H2O <=> Daidzein + beta-D-Glucose (R13051, EC 3.2.1.21). Catalysed by beta-glucosidase: CBI38_12725.
Genistin => Genistein. Genistin + H2O <=> Genistein + beta-D-Glucose (R13052, EC 3.2.1.21). Catalysed by beta-glucosidase: CBI38_12725.
Isoquercitrin => Quercetin. Isoquercitrin + H2O <=> Quercetin + beta-D-Glucose (R13065, EC 3.2.1.21). Catalysed by beta-glucosidase: CBI38_12725.
Naringenin 7-O-beta-D-glucoside => Naringenin. Naringenin 7-O-beta-D-glucoside + H2O <=> Naringenin + beta-D-Glucose (R13081, EC 3.2.1.21). Catalysed by beta-glucosidase: CBI38_12725.

The pathway described above: Degradation of flavonoids - Rhodococcus oxybenzonivorans
KEGG pathway roz00946
Class: Metabolism > Biosynthesis of other secondary metabolites
